EMBL GEMs Kordia zhangzhouensis MCCC 1A00726: Methionine Metabolism
Organism: Kordia zhangzhouensis MCCC 1A00726
20 reactions and 15 genes.
The model file names no subsystems; reactions are grouped by the subsystem or pathway that their identifiers have in BiGG, VMH, KEGG or MetaCyc, so a group may be only a fragment of its pathway.

- Acetyl-CoA + L-Homoserine <-> CoA + O Acetyl L homoserine in the cytosol. Homoserine O trans acetylase (EC 2.3.1.31), encoded by WP_046743784.1.
- Hydrogen sulfide + O Acetyl L homoserine -> Acetate + H+ + L-Homocysteine in the cytosol. O acetylhomoserine  thiol  lyase (EC 2.5.1.49), encoded by WP_046743277.1 or WP_046743784.1.
- S-Adenosyl-L-homocysteine + H2O <-> Adenosine + L-Homocysteine in the cytosol. Adenosylhomocysteinase (EC 3.3.1.1), encoded by WP_046743073.1.
- L-Homocysteine + L-Serine -> L-Cystathionine + H2O in the cytosol. Cystathionine beta synthase (EC 4.2.1.22), encoded by WP_046744878.1 or WP_046745045.1.
- L-Cystathionine + H2O -> 2-Oxobutanoate + L-Cysteine + Ammonium in the cytosol. Cystathionine g lyase (EC 4.4.1.1), encoded by WP_046743277.1.
- L-Cysteine + O Acetyl L homoserine -> Acetate + L-Cystathionine + H+ in the cytosol. Metb1 (EC 2.5.1.48), encoded by WP_046743277.1.
- L-Cystathionine + H2O -> L-Homocysteine + Ammonium + Pyruvate in the cytosol. Cystathionine b-lyase (EC 4.4.1.8), encoded by WP_046743784.1.
- 5-Methyltetrahydrofolate + L-Homocysteine -> H+ + L-Methionine + 5,6,7,8-Tetrahydrofolate in the cytosol. Methionine synthase (EC 2.1.1.13), encoded by WP_082106562.1.
- ATP + H2O + L-Methionine -> S-Adenosyl-L-methionine + Phosphate + Diphosphate in the cytosol. Methionine adenosyltransferase (EC 2.5.1.6), encoded by WP_046743785.1.
- S-Adenosyl-L-methionine + Cytosine <-> S-Adenosyl-L-homocysteine + H+ + 5-Methylcytosine in the cytosol. Cytosine 5 methyltransferase (EC 2.1.1.37), no gene assigned.
- H2O + L-Methionine -> 2-Oxobutanoate + Ammonium + Methanethiol in the cytosol. Methionine g lyase (EC 4.4.1.11), encoded by WP_046743781.1.
- Hydrogen peroxide + L-Methionine -> H2O + L-Methionine Sulfoxide in the cytosol. Methionine oxidation (spontaneous), spontaneous (no gene).
- L-Methionine Sulfoxide + Reduced thioredoxin -> H2O + L-Methionine + Oxidized thioredoxin in the cytosol. L-methionine-S-oxide reductase (EC 1.8.4.14), encoded by WP_046743239.1 or WP_046745309.1 or (WP_046743847.1 and WP_046745309.1) or (WP_046743935.1 and WP_046745309.1).
- Hydrogen peroxide + L-Methionine -> H2O + L-methionine-R-sulfoxide in the cytosol. Methionine oxidation 2 (spontaneous), spontaneous (no gene).
- L-methionine-R-sulfoxide + Reduced thioredoxin -> H2O + L-Methionine + Oxidized thioredoxin in the cytosol. L-methionine-R-sulfoxide reductase (EC 1.8.4.14), encoded by WP_046745309.1 or WP_046745842.1 or (WP_046743847.1 and WP_046744613.1) or (WP_046743935.1 and WP_046744613.1).
- 5-Methyltetrahydrofolate + L-Homocysteine -> L-Methionine + 5,6,7,8-Tetrahydrofolate in the cytosol. METS (EC 2.1.1.13), encoded by WP_082106562.1.
- L-Cysteine + O-Succinyl-L-homoserine -> L-Cystathionine + H+ + Succinate in the cytosol. O-succinylhomoserine lyase (L-cysteine) (EC 2.5.1.48), encoded by WP_046743277.1 or WP_046743784.1.
- L-Homoserine + Succinyl-CoA -> CoA + O-Succinyl-L-homoserine in the cytosol. Homoserine O-succinyltransferase (EC 2.3.1.46), no gene assigned.
- Hydrogen sulfide + O-Succinyl-L-homoserine -> H+ + L-Homocysteine + Succinate in the cytosol. O-succinylhomoserine lyase (H2S) (EC 2.5.1.48), encoded by WP_046743277.1 or WP_046743784.1.
- H2O + O-Succinyl-L-homoserine -> 2-Oxobutanoate + H+ + Ammonium + Succinate in the cytosol. O succinylhomoserine lyase  elimination   reversible (EC 4.2.99.9), encoded by WP_046743277.1 or WP_046744407.1.